Organism: Aquilegia coerulea. Proteins placed by automatic annotation (unreviewed entries).

Sub-pathway: iminoaspartate from L-aspartate (oxidase route)
Step 1 of 1: L-aspartate oxidase (EC 1.4.3.16). Genes: AQUCO_00100515v1 (A0A2G5FAM3)
  L-aspartate + O2 = iminosuccinate + H2O2 [RHEA:25876]

Sub-pathway: nicotinate D-ribonucleotide from nicotinate
Step 1 of 1: nicotinate phosphoribosyltransferase (EC 6.3.4.21). Genes: AQUCO_04000066v1 (A0A2G5CR33), AQUCO_04000065v1 (A0A2G5CR78), AQUCO_01500026v1 (A0A2G5DRT3)
  5-phospho-alpha-D-ribose 1-diphosphate + nicotinate + ATP + H2O = nicotinate beta-D-ribonucleotide + ADP + phosphate + diphosphate [RHEA:36163]

Sub-pathway: deamido-NAD(+) from nicotinate D-ribonucleotide
Step 1 of 1: nicotinate-nucleotide adenylyltransferase (EC 2.7.7.18); nicotinamide-nucleotide adenylyltransferase (EC 2.7.7.1). Genes: AQUCO_02700178v1 (A0A2G5D6I0)
  nicotinate beta-D-ribonucleotide + ATP + H(+) = deamido-NAD(+) + diphosphate [RHEA:22860]
  beta-nicotinamide D-ribonucleotide + ATP + H(+) = diphosphate + NAD(+) [RHEA:21360]

Sub-pathway: NAD(+) from deamido-NAD(+) (L-Gln route)
Step 1 of 1: NAD(+) synthase (glutamine-hydrolyzing) (EC 6.3.5.1). Genes: AQUCO_00400238v1 (A0A2G5ETY7)
  deamido-NAD(+) + L-glutamine + ATP + H2O = L-glutamate + AMP + diphosphate + NAD(+) + H(+) [RHEA:24384]

Sub-pathway: quinolinate from iminoaspartate
Step 1 of 1: quinolinate synthase (EC 2.5.1.72). Genes: AQUCO_01100468v1 (A0A2G5E779)
  iminosuccinate + dihydroxyacetone phosphate = quinolinate + phosphate + 2 H2O + H(+) [RHEA:25888]

Not placed at a step:
Other members. Genes: AQUCO_00900029v1 (A0A2G5EBJ1)

Pathway: NAD(+) biosynthesis (cofactor biosynthesis) in Aquilegia coerulea.
